One subsystem of AGORA2 Bacillus altitudinis 41KF2b, a genome-scale metabolic model of Bacillus altitudinis 41KF2b, version 2.01: 3 reactions and 1 gene.

reaction | equation | compartment | EC | gene rule | PMID
Myo-Inositol 1-Phosphatase | H2O + 1D-myo-inositol 1-phosphate(2-) -> myo-inositol + phosphate | cytosol | 3.1.3.25 | g.239788.CDS.798 | -
Myo-Inositol 3-Phosphatase | H2O + 1D-myo-inositol 3-phosphate(2-) -> myo-inositol + phosphate | cytosol | 3.1.3.25 | g.239788.CDS.798 | -
Myo-Inositol 4-Phosphatase | H2O + 1D-myo-inositol 4-phosphate(2-) -> myo-inositol + phosphate | cytosol | 3.1.3.25 | g.239788.CDS.798 | -

Subsystem: Inositol phosphate metabolism